EMBL GEMs Propionivibrio dicarboxylicus DSM 5885: Transport, Inner Membrane (part 1 of 2)
Organism: Propionivibrio dicarboxylicus DSM 5885
187 reactions and 98 genes.
The model file names no subsystems; reactions are grouped by the subsystem or pathway that their identifiers have in BiGG, VMH, KEGG or MetaCyc, so a group may be only a fragment of its pathway.

1. (R)-Propane-1,2-diol facilitated transport (periplasm)
   (R)-Propane-1,2-diol [periplasm] ⇌ (R)-Propane-1,2-diol [cytosol]

2. (S)-Propane-1,2-diol facilitated transport (periplasm)
   (S)-Propane-1,2-diol [periplasm] ⇌ (S)-Propane-1,2-diol [cytosol]

3. 2-Acyl-sn-glycero-3-phosphatidate (n-C12:0) transporter via facilitated diffusion (periplasm)
   2-dodecanoyl-sn-glycerol 3-phosphate [periplasm] → 2-dodecanoyl-sn-glycerol 3-phosphate [cytosol]
   Genes: WP_091940232.1

4. 2-Acyl-sn-glycero-3-phosphatidate (n-C14:0) transporter via facilitated diffusion (periplasm)
   2-tetradecanoyl-sn-glycerol 3-phosphate [periplasm] → 2-tetradecanoyl-sn-glycerol 3-phosphate [cytosol]
   Genes: WP_091940232.1

5. 2-Acyl-sn-glycero-3-phosphatidate (n-C14:1) transporter via facilitated diffusion (periplasm)
   2-tetradec-7-enoyl-sn-glycerol 3-phosphate [periplasm] → 2-tetradec-7-enoyl-sn-glycerol 3-phosphate [cytosol]
   Genes: WP_091940232.1

6. 2-Acyl-sn-glycero-3-phosphatidate (n-C16:0) transporter via facilitated diffusion (periplasm)
   2-hexadecanoyl-sn-glycerol 3-phosphate [periplasm] → 2-hexadecanoyl-sn-glycerol 3-phosphate [cytosol]
   Genes: WP_091940232.1

7. 2-Acyl-sn-glycero-3-phosphatidate (n-C16:1) transporter via facilitated diffusion (periplasm)
   2-hexadec-9-enoyl-sn-glycerol 3-phosphate [periplasm] → 2-hexadec-9-enoyl-sn-glycerol 3-phosphate [cytosol]
   Genes: WP_091940232.1

8. 2-Acyl-sn-glycero-3-phosphatidate (n-C18:0) transporter via facilitated diffusion (periplasm)
   2-octadecanoyl-sn-glycerol 3-phosphate [periplasm] → 2-octadecanoyl-sn-glycerol 3-phosphate [cytosol]
   Genes: WP_091940232.1

9. 2-Acyl-sn-glycero-3-phosphatidate (n-C18:1) transporter via facilitated diffusion (periplasm)
   2-octadec-11-enoyl-sn-glycerol 3-phosphate [periplasm] → 2-octadec-11-enoyl-sn-glycerol 3-phosphate [cytosol]
   Genes: WP_091940232.1

10. 2-Acyl-sn-glycero-3-phosphoethanolamine (n-C12:0) transporter via facilitated diffusion (periplasm)
   2-Acyl-sn-glycero-3-phosphoethanolamine (n-C12:0) [periplasm] → 2-Acyl-sn-glycero-3-phosphoethanolamine (n-C12:0) [cytosol]
   Genes: WP_091940232.1

11. 2-Acyl-sn-glycero-3-phosphoethanolamine (n-C14:0) transporter via facilitated diffusion (periplasm)
   2-Acyl-sn-glycero-3-phosphoethanolamine (n-C14:0) [periplasm] → 2-Acyl-sn-glycero-3-phosphoethanolamine (n-C14:0) [cytosol]
   Genes: WP_091940232.1

12. 2-Acyl-sn-glycero-3-phosphoethanolamine (n-C14:1) transporter via facilitated diffusion (periplasm)
   2-Acyl-sn-glycero-3-phosphoethanolamine (n-C14:1) [periplasm] → 2-Acyl-sn-glycero-3-phosphoethanolamine (n-C14:1) [cytosol]
   Genes: WP_091940232.1

13. 2-Acyl-sn-glycero-3-phosphoethanolamine (n-C16:0) transporter via facilitated diffusion (periplasm)
   2-Acyl-sn-glycero-3-phosphoethanolamine (n-C16:0) [periplasm] → 2-Acyl-sn-glycero-3-phosphoethanolamine (n-C16:0) [cytosol]
   Genes: WP_091940232.1

14. 2-Acyl-sn-glycero-3-phosphoethanolamine (n-C16:1) transporter via facilitated diffusion (periplasm)
   2-Acyl-sn-glycero-3-phosphoethanolamine (n-C16:1) [periplasm] → 2-Acyl-sn-glycero-3-phosphoethanolamine (n-C16:1) [cytosol]
   Genes: WP_091940232.1

15. 2-Acyl-sn-glycero-3-phosphoethanolamine (n-C18:0) transporter via facilitated diffusion (periplasm)
   2-Acyl-sn-glycero-3-phosphoethanolamine (n-C18:0) [periplasm] → 2-Acyl-sn-glycero-3-phosphoethanolamine (n-C18:0) [cytosol]
   Genes: WP_091940232.1

16. 2-Acyl-sn-glycero-3-phosphoethanolamine (n-C18:1) transporter via facilitated diffusion (periplasm)
   2-Acyl-sn-glycero-3-phosphoethanolamine (n-C18:1) [periplasm] → 2-Acyl-sn-glycero-3-phosphoethanolamine (n-C18:1) [cytosol]
   Genes: WP_091940232.1

17. 2-Acyl-sn-glycero-3-phosphoglycerol (n-C12:0) transporter via facilitated diffusion (periplasm)
   2-Acyl-sn-glycero-3-phosphoglycerol (n-C12:0) [periplasm] → 2-Acyl-sn-glycero-3-phosphoglycerol (n-C12:0) [cytosol]
   Genes: WP_091940232.1

18. 2-Acyl-sn-glycero-3-phosphoglycerol (n-C14:0) transporter via facilitated diffusion (periplasm)
   2-Acyl-sn-glycero-3-phosphoglycerol (n-C14:0) [periplasm] → 2-Acyl-sn-glycero-3-phosphoglycerol (n-C14:0) [cytosol]
   Genes: WP_091940232.1

19. 2-Acyl-sn-glycero-3-phosphoglycerol (n-C14:1) transporter via facilitated diffusion (periplasm)
   2-Acyl-sn-glycero-3-phosphoglycerol (n-C14:1) [periplasm] → 2-Acyl-sn-glycero-3-phosphoglycerol (n-C14:1) [cytosol]
   Genes: WP_091940232.1

20. 2-Acyl-sn-glycero-3-phosphoglycerol (n-C16:0) transporter via facilitated diffusion (periplasm)
   2-Acyl-sn-glycero-3-phosphoglycerol (n-C16:0) [periplasm] → 2-Acyl-sn-glycero-3-phosphoglycerol (n-C16:0) [cytosol]
   Genes: WP_091940232.1

21. 2-Acyl-sn-glycero-3-phosphoglycerol (n-C16:1) transporter via facilitated diffusion (periplasm)
   2-Acyl-sn-glycero-3-phosphoglycerol (n-C16:1) [periplasm] → 2-Acyl-sn-glycero-3-phosphoglycerol (n-C16:1) [cytosol]
   Genes: WP_091940232.1

22. 2-Acyl-sn-glycero-3-phosphoglycerol (n-C18:0) transporter via facilitated diffusion (periplasm)
   2-Acyl-sn-glycero-3-phosphoglycerol (n-C18:0) [periplasm] → 2-Acyl-sn-glycero-3-phosphoglycerol (n-C18:0) [cytosol]
   Genes: WP_091940232.1

23. 2-Acyl-sn-glycero-3-phosphoglycerol (n-C18:1) transporter via facilitated diffusion (periplasm)
   2-Acyl-sn-glycero-3-phosphoglycerol (n-C18:1) [periplasm] → 2-Acyl-sn-glycero-3-phosphoglycerol (n-C18:1) [cytosol]
   Genes: WP_091940232.1

24. D Glycerate 2 phosphate phosphate antiporter periplasm
   Phosphate [cytosol] + D-Glycerate 2-phosphate [periplasm] → D-Glycerate 2-phosphate [cytosol] + Phosphate [periplasm]

25. 3-hydroxypropionate transport via proton symport (periplasm)
   3-Hydroxypropanoate [cytosol] + H+ [cytosol] → 3-Hydroxypropanoate [periplasm] + H+ [periplasm]

26. Na+/Isovalerate symport (periplasm)
   Sodium [periplasm] + 3-Methylbutanoic acid [periplasm] → Sodium [cytosol] + 3-Methylbutanoic acid [cytosol]

27. 3 Phospho D glycerate phosphate antiporter periplasm
   Phosphate [cytosol] + 3-Phospho-D-glycerate [periplasm] → 3-Phospho-D-glycerate [cytosol] + Phosphate [periplasm]

28. 4 hydroxyphenylacetate transport in via proton symport periplasm
   H+ [periplasm] + 4-Hydroxyphenylacetate [periplasm] → H+ [cytosol] + 4-Hydroxyphenylacetate [cytosol]
   Genes: WP_091932843.1 or WP_091936104.1 or WP_091940496.1

29. 4-hydroxy-L-threonine transport
   H+ [periplasm] + 4-Hydroxy-L-threonine [periplasm] ⇌ 4-Hydroxy-L-threonine [cytosol] + H+ [cytosol]

30. Acetoacetate transport via proton symport  (periplasm)
   Acetoacetate [periplasm] + H+ [periplasm] ⇌ Acetoacetate [cytosol] + H+ [cytosol]
   Genes: WP_091936135.1

31. Acetaldehyde reversible transport (periplasm)
   Acetaldehyde [periplasm] ⇌ Acetaldehyde [cytosol]
   Genes: none (spontaneous)

32. Cisaconitate transport periplasm
   Cis-Aconitate [periplasm] → Cis-Aconitate [cytosol]

33. O-Acetyl-L-serine export via facilitated transport
   O-Acetyl-L-serine [cytosol] → O-Acetyl-L-serine [periplasm]
   Genes: WP_091934740.1 or WP_091938834.1

34. Acetate reversible transport via proton symport (periplasm)
   Acetate [periplasm] + H+ [periplasm] ⇌ Acetate [cytosol] + H+ [cytosol]
   Genes: WP_091938814.1

35. Adenine transport via proton symport (reversible) (periplasm)
   Adenine [periplasm] + H+ [periplasm] ⇌ Adenine [cytosol] + H+ [cytosol]

36. Adenosine transport in via proton symport (periplasm)
   Adenosine [periplasm] + H+ [periplasm] ⇌ Adenosine [cytosol] + H+ [cytosol]

37. L-alanine transport via ABC system (periplasm)
   ATP [cytosol] + H2O [cytosol] + L-Alanine [periplasm] → ADP [cytosol] + L-Alanine [cytosol] + H+ [cytosol] + Phosphate [cytosol]
   Genes: (WP_091936241.1 and WP_091936243.1 and WP_091936246.1 and WP_091936559.1 and WP_091937348.1) or (WP_091936241.1 and WP_091936246.1 and WP_091936559.1 and WP_091937348.1 and WP_091939808.1)

38. D-alanyl-D-alanine (DalaDala) transport via ABC system (periplasm)
   ATP [cytosol] + H2O [cytosol] + D-Alanyl-D-alanine [periplasm] → ADP [cytosol] + D-Alanyl-D-alanine [cytosol] + H+ [cytosol] + Phosphate [cytosol]
   Genes: (WP_091933261.1 and WP_091933264.1 and WP_091933268.1 and WP_091933272.1 and WP_091938094.1) or (WP_091933261.1 and WP_091933264.1 and WP_091933268.1 and WP_091938094.1 and WP_091938096.1)

39. Allantoin transport in via proton symport (periplasm)
   Allantoin [periplasm] + H+ [periplasm] ⇌ Allantoin [cytosol] + H+ [cytosol]

40. L-ascorbate transport via PEP:Pyr PTS (periplasm)
   Phosphoenolpyruvate [cytosol] + L-Ascorbate [periplasm] → L-ascorbate-6-phosphate [cytosol] + Pyruvate [cytosol]

41. Arsenite transporter via sodium antiport (periplasm)
   Arsenite [cytosol] + Sodium [periplasm] → Sodium [cytosol] + Arsenite [periplasm]
   Genes: WP_091938665.1

42. L-aspartate transport via ABC system (periplasm), EC 3.6.3.21
   ATP [cytosol] + H2O [cytosol] + L-Aspartate [periplasm] → ADP [cytosol] + L-Aspartate [cytosol] + H+ [cytosol] + Phosphate [cytosol]
   Genes: WP_091936266.1 and WP_091936269.1 and WP_091936271.1 and WP_091936568.1

43. Aspartate transport via proton symport (2 H) (periplasm)
   L-Aspartate [periplasm] + 2 H+ [periplasm] → L-Aspartate [cytosol] + 2 H+ [cytosol]
   Genes: WP_091938814.1

44. L-asparate transport via proton symport (3 H) (periplasm)
   L-Aspartate [periplasm] + 3 H+ [periplasm] → L-Aspartate [cytosol] + 3 H+ [cytosol]
   Genes: WP_091932196.1

45. L-aspartate transport in via proton symport (periplasm)
   L-Aspartate [periplasm] + H+ [periplasm] → L-Aspartate [cytosol] + H+ [cytosol]
   Genes: WP_091936440.1

46. Butyrate transport via proton symport, reversible (periplasm)
   Butyrate (n-C4:0) [periplasm] + H+ [periplasm] ⇌ Butyrate (n-C4:0) [cytosol] + H+ [cytosol]
   Genes: WP_091936135.1

47. Benzoate transport in via proton symport (periplasm)
   H+ [periplasm] + Benzoate [periplasm] → H+ [cytosol] + Benzoate [cytosol]
   Genes: WP_091938814.1 or WP_091940687.1

48. L-Cysteinylglycine (Cys-Gly) transport via ABC system (periplasm)
   ATP [cytosol] + H2O [cytosol] + Cys-Gly [periplasm] → ADP [cytosol] + Cys-Gly [cytosol] + H+ [cytosol] + Phosphate [cytosol]
   Genes: (WP_091933261.1 and WP_091933264.1 and WP_091933268.1 and WP_091933272.1 and WP_091938094.1) or (WP_091933261.1 and WP_091933264.1 and WP_091933268.1 and WP_091938094.1 and WP_091938096.1)

49. Chitobiose transport via PEP:Pyr PTS (periplasm)
   Phosphoenolpyruvate [cytosol] + N,N'-diacetylchitobiose [periplasm] → Diacetylchitobiose-6-phosphate [cytosol] + Pyruvate [cytosol]
   Genes: WP_091932424.1

50. CITt kt
   Citrate [periplasm] + H+ [periplasm] → Citrate [cytosol] + H+ [cytosol]
   Genes: WP_091939944.1

51. CO2 transporter via diffusion (periplasm)
   CO2 [periplasm] ⇌ CO2 [cytosol]
   Genes: none (spontaneous)

52. D-arabinose transport via proton antiport (periplasm)
   H+ [periplasm] + D Arabinose [cytosol] → H+ [cytosol] + D Arabinose [periplasm]
   Genes: WP_091933947.1

53. Deoxycytidine transport in via proton symport (periplasm)
   Deoxycytidine [periplasm] + H+ [periplasm] → Deoxycytidine [cytosol] + H+ [cytosol]

54. D-lactate transport via proton symport (periplasm)
   H+ [periplasm] + D-Lactate [periplasm] ⇌ H+ [cytosol] + D-Lactate [cytosol]

55. Deoxy D ribose transport via proton symport periplasm
   H+ [periplasm] + Deoxyribose [periplasm] ⇌ H+ [cytosol] + Deoxyribose [cytosol]

56. Ethanol reversible transport via diffusion (periplasm)
   Ethanol [periplasm] ⇌ Ethanol [cytosol]
   Genes: none (spontaneous)

57. Formaldehyde transport via diffusion (periplasm)
   Formaldehyde [periplasm] ⇌ Formaldehyde [cytosol]
   Genes: none (spontaneous)

58. Iron (III) transport via ABC system (GTP) (periplasm)
   GTP [cytosol] + H2O [cytosol] + Fe3+ [periplasm] → Fe3+ [cytosol] + GDP [cytosol] + H+ [cytosol] + Phosphate [cytosol]
   Genes: WP_091931727.1

59. Enterochelin transport2 via ABC system periplasm
   ATP [cytosol] + Enterochelin [cytosol] + H2O [cytosol] → ADP [cytosol] + H+ [cytosol] + Phosphate [cytosol] + Enterochelin [periplasm]
   Genes: WP_091938460.1

60. Formamide transport
   Formamide [cytosol] ⇌ Formamide [periplasm]

61. L-fucose transport via proton symport (periplasm)
   L-Fucose [periplasm] + H+ [periplasm] ⇌ L-Fucose [cytosol] + H+ [cytosol]

62. Fumarate transport via proton symport (2 H) (periplasm)
   Fumarate [periplasm] + 2 H+ [periplasm] → Fumarate [cytosol] + 2 H+ [cytosol]
   Genes: WP_091938814.1

63. Succinate:fumarate antiporter (periplasm)
   Succinate [cytosol] + Fumarate [periplasm] ⇌ Fumarate [cytosol] + Succinate [periplasm]
   Genes: WP_091932196.1 or WP_091936938.1

64. Succinate transport via proton symport (2 H) (periplasm)
   2 H+ [periplasm] + Succinate [periplasm] → 2 H+ [cytosol] + Succinate [cytosol]
   Genes: WP_091938814.1

65. Citrate transport via succinate antiport (periplasm)
   Succinate [cytosol] + Citrate [periplasm] → Citrate [cytosol] + Succinate [periplasm]
   Genes: WP_091933972.1

66. Succintate transport via proton symport (3 H) (periplasm)
   3 H+ [periplasm] + Succinate [periplasm] → 3 H+ [cytosol] + Succinate [cytosol]
   Genes: WP_091932196.1

67. Tartrate/succinate antiporter (periplasm)
   Succinate [cytosol] + L-tartrate [periplasm] ⇌ L-tartrate [cytosol] + Succinate [periplasm]
   Genes: WP_091933972.1

68. Fumarate transport via proton symport (3 H) (periplasm)
   Fumarate [periplasm] + 3 H+ [periplasm] → Fumarate [cytosol] + 3 H+ [cytosol]
   Genes: WP_091932196.1 or WP_091936938.1

69. Sn-glycerol-3-phosphocholine transport via ABC system (periplasm)
   ATP [cytosol] + H2O [cytosol] + Sn-Glycero-3-phosphocholine [periplasm] → ADP [cytosol] + Sn-Glycero-3-phosphocholine [cytosol] + H+ [cytosol] + Phosphate [cytosol]

70. D-galactose transport via ABC system (periplasm), EC 3.6.3.17
   ATP [cytosol] + H2O [cytosol] + D-Galactose [periplasm] → ADP [cytosol] + D-Galactose [cytosol] + H+ [cytosol] + Phosphate [cytosol]
   Genes: WP_091938420.1 and WP_091938421.1 and WP_091938422.1 and WP_091938423.1

71. L-galactonate transport via proton symport (periplasm)
   L-Galactonate [periplasm] + H+ [periplasm] → L-Galactonate [cytosol] + H+ [cytosol]
   Genes: WP_091932843.1 or WP_091938446.1

72. D-galactonate transport via proton symport (periplasm)
   D-Galactonate [periplasm] + H+ [periplasm] → D-Galactonate [cytosol] + H+ [cytosol]
   Genes: WP_091938446.1

73. D-galactarte transport via proton symport, reversible (periplasm)
   D-Galactarate [periplasm] + H+ [periplasm] ⇌ D-Galactarate [cytosol] + H+ [cytosol]
   Genes: WP_091935498.1

74. D-galactose transport in via proton symport (periplasm)
   D-Galactose [periplasm] + H+ [periplasm] → D-Galactose [cytosol] + H+ [cytosol]
   Genes: WP_091937518.1

75. Galactitol transport via PEP:Pyr PTS (periplasm)
   Phosphoenolpyruvate [cytosol] + Galactitol [periplasm] → Galactitol 1-phosphate [cytosol] + Pyruvate [cytosol]

76. D-gluconate transport via proton symport, reversible (periplasm)
   D-Gluconate [periplasm] + H+ [periplasm] ⇌ D-Gluconate [cytosol] + H+ [cytosol]
   Genes: WP_091931531.1

77. D-glucarate transport via proton symport, reversible (periplasm)
   D-Glucarate [periplasm] + H+ [periplasm] ⇌ D-Glucarate [cytosol] + H+ [cytosol]
   Genes: WP_091935498.1

78. D-glucose transport in via proton symport (periplasm)
   D-Glucose [periplasm] + H+ [periplasm] → D-Glucose [cytosol] + H+ [cytosol]
   Genes: WP_091937518.1

79. L-glutamine transport via ABC system (periplasm), EC 3.6.3.21
   ATP [cytosol] + H2O [cytosol] + L-Glutamine [periplasm] → ADP [cytosol] + L-Glutamine [cytosol] + H+ [cytosol] + Phosphate [cytosol]
   Genes: WP_091936438.1 and WP_091936578.1

80. L-glutamate transport via ABC system (periplasm), EC 3.6.3.21
   ATP [cytosol] + H2O [cytosol] + L-Glutamate [periplasm] → ADP [cytosol] + L-Glutamate [cytosol] + H+ [cytosol] + Phosphate [cytosol]
   Genes: WP_091936266.1 and WP_091936269.1 and WP_091936271.1 and WP_091936568.1

81. 4-aminobutyrate/glutamate antiport (periplasm)
   4-Aminobutanoate [cytosol] + L-Glutamate [periplasm] ⇌ L-Glutamate [cytosol] + 4-Aminobutanoate [periplasm]

82. L-glutamate transport via proton symport, reversible (periplasm)
   L-Glutamate [periplasm] + H+ [periplasm] ⇌ L-Glutamate [cytosol] + H+ [cytosol]
   Genes: WP_091936440.1

83. Glycine betaine transport via proton symport (periplasm)
   Glycine betaine [periplasm] + H+ [periplasm] → Glycine betaine [cytosol] + H+ [cytosol]

84. Sn-Glycerol 2-phosphate transport via ABC system (periplasm)
   ATP [cytosol] + H2O [cytosol] + Glycerol 2-phosphate [periplasm] → ADP [cytosol] + Glycerol 2-phosphate [cytosol] + H+ [cytosol] + Phosphate [cytosol]

85. D-glycerate transport via proton symport, reversible (periplasm)
   (R)-Glycerate [periplasm] + H+ [periplasm] ⇌ (R)-Glycerate [cytosol] + H+ [cytosol]
   Genes: WP_091935498.1

86. Glycerol transport via channel (periplasm)
   Glycerol [cytosol] ⇌ Glycerol [periplasm]
   Genes: none (spontaneous)

87. Glycine transport in via proton symport (periplasm)
   Glycine [periplasm] + H+ [periplasm] → Glycine [cytosol] + H+ [cytosol]

88. Reduced glutathione via ABC system (periplasm)
   ATP [cytosol] + H2O [cytosol] + Reduced glutathione [periplasm] → ADP [cytosol] + Reduced glutathione [cytosol] + H+ [cytosol] + Phosphate [cytosol]
   Genes: WP_091933268.1 and WP_091933272.1 and WP_091933275.1 and WP_091938100.1

89. H2O transport via diffusion (periplasm)
   H2O [periplasm] ⇌ H2O [cytosol]
   Genes: none (spontaneous)

90. H2s transport (periplasm)
   Hydrogen sulfide [cytosol] → Hydrogen sulfide [periplasm]
   Genes: none (spontaneous)

91. Hydrogen transport diffusion (periplasm)
   H2 [periplasm] ⇌ H2 [cytosol]
   Genes: none (spontaneous)

92. 3-hydroxycinnamic acid transport via proton symport, reversible (periplasm)
   3-hydroxycinnamic acid [periplasm] + H+ [periplasm] ⇌ 3-hydroxycinnamic acid [cytosol] + H+ [cytosol]
   Genes: WP_091940484.1

93. Hexanoate transport via proton symport, reversible (periplasm)
   H+ [periplasm] + Hexanoate (n-C6:0) [periplasm] ⇌ H+ [cytosol] + Hexanoate (n-C6:0) [cytosol]
   Genes: WP_091936135.1

94. L-histidine transport via ABC system (periplasm), EC 3.6.3.21
   ATP [cytosol] + H2O [cytosol] + L-Histidine [periplasm] → ADP [cytosol] + H+ [cytosol] + L-Histidine [cytosol] + Phosphate [cytosol]
   Genes: WP_091936438.1 and WP_091936578.1

95. L-histidine reversible transport via proton symport (periplasm)
   H+ [periplasm] + L-Histidine [periplasm] ⇌ H+ [cytosol] + L-Histidine [cytosol]
   Genes: WP_091938828.1

96. L-homoserineserine efflux via proton symport
   L-Homoserine [cytosol] + H+ [periplasm] → H+ [cytosol] + L-Homoserine [periplasm]
   Genes: WP_091933222.1

97. 3-(3-hydroxyphenyl)propionate transport via proton symport, reversible (periplasm)
   3-(3-hydroxy-phenyl)propionate [periplasm] + H+ [periplasm] ⇌ 3-(3-hydroxy-phenyl)propionate [cytosol] + H+ [cytosol]
   Genes: WP_091940484.1

98. ICITt kt
   H+ [periplasm] + Isocitrate [periplasm] ⇌ H+ [cytosol] + Isocitrate [cytosol]
   Genes: WP_091939944.1

99. L-isoleucine transport via ABC system (periplasm)
   ATP [cytosol] + H2O [cytosol] + L-Isoleucine [periplasm] → ADP [cytosol] + H+ [cytosol] + L-Isoleucine [cytosol] + Phosphate [cytosol]
   Genes: (WP_091936238.1 and WP_091936241.1 and WP_091936246.1 and WP_091936559.1 and WP_091937202.1) or (WP_091936241.1 and WP_091936243.1 and WP_091936246.1 and WP_091936559.1 and WP_091937348.1) or (WP_091936241.1 and WP_091936246.1 and WP_091936559.1 and WP_091937348.1 and WP_091939808.1)

100. Indole transport via proton symport, irreversible (periplasm)
   H+ [cytosol] + Indole [cytosol] → H+ [periplasm] + Indole [periplasm]
   Genes: WP_091938209.1 or (WP_091938207.1 and WP_091938209.1) or (WP_091932170.1 and WP_091938207.1 and WP_091938209.1)

101. KDO(2)-lipid IV A transport via ABC system (periplasm)
   ATP [cytosol] + H2O [cytosol] + KDO(2)-lipid IV(A) [cytosol] → ADP [cytosol] + H+ [cytosol] + Phosphate [cytosol] + KDO(2)-lipid IV(A) [periplasm]
   Genes: WP_091938954.1 or WP_091939580.1

102. L-alanyl-L-glutamate transport in via proton symport (periplasm)
   L-alanine-L-glutamate [periplasm] + H+ [periplasm] → L-alanine-L-glutamate [cytosol] + H+ [cytosol]

103. L-leucine transport via ABC system (periplasm)
   ATP [cytosol] + H2O [cytosol] + L-Leucine [periplasm] → ADP [cytosol] + H+ [cytosol] + L-Leucine [cytosol] + Phosphate [cytosol]
   Genes: (WP_091936241.1 and WP_091936243.1 and WP_091936246.1 and WP_091936559.1) or (WP_091936238.1 and WP_091936241.1 and WP_091936246.1 and WP_091936559.1 and WP_091937202.1) or (WP_091936241.1 and WP_091936243.1 and WP_091936246.1 and WP_091936559.1 and WP_091937348.1) or (WP_091936241.1 and WP_091936246.1 and WP_091936559.1 and WP_091937348.1 and WP_091939808.1)

104. D-Malate transport via proton symport (2 H) (periplasm)
   2 H+ [periplasm] + D-Malate [periplasm] → 2 H+ [cytosol] + D-Malate [cytosol]
   Genes: WP_091938814.1